# Phytohormone action > brassinosteroid > conjugation and degradation > brassinosteroid acyltransferase (PIZZA)

Organism: Brassica rapa
Source: MapMan bin assignment (PLAZA 5.0)

Genes assigned to this bin (1):
- BraA03t15151Z

Identifier: 11.3.3.4
Parent bin: Phytohormone action > brassinosteroid > conjugation and degradation
